Organism: Oryza meridionalis
Source: OmeridionalisCyc enzyme list, placed on PMN pathways by enzyme name (computationally predicted pathway/genome database)

Steps:
1. D-glucopyranose 6-phosphate => 1D-myo-inositol 3-monophosphate (EC 5.5.1.4)
   enzyme: inositol-3-phosphate synthase, encoded by OMERI03G06640, OMERI10G05470
2. 1D-myo-inositol 3-monophosphate + H2O => myo-inositol + phosphate (EC 3.1.3.25)
   no enzyme is linked to this step in the database

Genes (2): OMERI03G06640, OMERI10G05470

The pathway described above is: myo-inositol biosynthesis

Identifier: PWY-2301
Pathway class: Cyclitol Biosynthesis
Evidence in the reference record: computational

Summary (from the reference record of this pathway):
Inositol is the generic name for 1,2,3,4,5,6-cyclohexanehexol. Epimerization of the six hydroxyl groups results in nine stereoisomers. myo-Inositol is the physiologically most common tereoisomer and is abundantly (but not universally) distributed throughout much of the biological system. myo-Inositol is an essential polyol in eukaryotes, where its phospholipid derivative phosphatidylinositol (PI) is an important constituent of phospholipid membranes. PI is also cleaved by phospholipase C to generate inositol phosphate (IP) and diacyglycerol, both of which are central cell signalling molecules. In prokaryotes inositol is not as widely spread as in eukaryotes. While it is commonly found in archaebacteria, where its derivatives serve an important role in osmotic protection at high temperatures [PMID 12220406], it is absent (or present in very low amounts) from most eubacteria, with the exception of the Actinomycetales group, which includes the streptomycetes, corynebacteria and mycobacteria. In these organisms a phosphorylated inositol is an intermediate in the synthesis of a major thiol called mycothiol [PMID 11544359]. Mycothiol is important in maintaining the redox balance in the cell, in protection from oxidative stress, and in cysteine storage. In addition, the corynebacteria and mycobacteria produce several cell wall lipoglycans from PI. In these compounds the lipid moieties which are attached to the PI act as anchors in the cell envelope. PI-containing molecules have been shown to be essential for growth of the fast-growing species Mycobacterium smegmatis, as mutants lacking PI synthase are not viable [PMID 10889206]. In most other eubacteria inositol compounds (small soluble molecules or lipids) are undetected or represent very minor components. Earlier work found that various strains of Escherichia coli, Salmonella enterica enterica serovar Typhimurium and Pseudomonas sp. did not contain any PI [PMID 4552305, 844323]. Later work discovered readily measurable amounts of PI and PI synthase in Pseudomonas syringae, Pantoea agglomerans, and Ice+ strains of Escherichia coli (these are strains that promote ice-nucleation) [PMID 1848220]. However, phosphatidylinositol in these Escherichia coli strains represents less than 0.01% of total phospholipid in the cells [PMID 1848220]. In all myo-inositol-producing organisms studied to date myo-inositol is produced via dephosphorylation of L-myo-inositol 1-phosphate, which is generated from glucose 6-phosphate in a rate-limiting step by L-myo-inositol 1-phosphate synthase (MIPS).
